D-glycero-D-manno-heptose 7-phosphate biosynthesis in Larkinella rosea

Class: Carbohydrate biosynthesis. Proteins placed by automatic annotation (unreviewed entries).

Sub-pathway: D-glycero-alpha-D-manno-heptose 7-phosphate and D-glycero-beta-D-manno-heptose 7-phosphate from sedoheptulose 7-phosphate
Step 1 of 1: D-sedoheptulose-7-phosphate isomerase (EC 5.3.1.28). Genes: gmhA (EHT25_27560, A0A3P1BE13)
  2 D-sedoheptulose 7-phosphate = D-glycero-alpha-D-manno-heptose 7-phosphate + D-glycero-beta-D-manno-heptose 7-phosphate [RHEA:27489]
